# Nitrogen metabolism - Candida tropicalis
KEGG pathway ctp00910
Organism: Candida tropicalis (Eukaryotes > Fungi > Ascomycetes > Pichiomycetes)
Genes are placed on KEGG's reference pathway by orthology. The organism may not use every step.
Class: Metabolism > Energy metabolism

Reactions
* Ammonia => L-Glutamine. ATP + L-Glutamate + Ammonia <=> ADP + Orthophosphate + L-Glutamine (R00253, EC 6.3.1.2). Catalysed by glutamine synthetase: CTRG_00556.
* L-Glutamate <=> Ammonia. L-Glutamate + NAD+ + H2O <=> 2-Oxoglutarate + Ammonia + NADH + H+ (R00243, EC 1.4.1.2). Catalysed by glutamate dehydrogenase: CTRG_01673.
* L-Glutamate <=> Ammonia. L-Glutamate + NADP+ + H2O <=> 2-Oxoglutarate + Ammonia + NADPH + H+ (R00248, EC 1.4.1.4). Catalysed by glutamate dehydrogenase (NADP+): CTRG_04035.
* L-Glutamine => L-Glutamate. 2 L-Glutamate + NAD+ <=> L-Glutamine + 2-Oxoglutarate + NADH + H+ (R00093, EC 1.4.1.14). Catalysed by glutamate synthase (NADH): CTRG_04234.
* CO2 => HCO3-. HCO3- + H+ <=> CO2 + H2O (R10092, EC 4.2.1.1). Catalysed by carbonic anhydrase: CTRG_02180.
* 2-Nitropropane => Nitrite. Ethylnitronate + Oxygen + Reduced FMN <=> Acetaldehyde + Nitrite + FMN + H2O (R00025, EC 1.13.12.16). Catalysed by nitronate monooxygenase: CTRG_06226.
* Formamide => Ammonia + Formate. Formamide + H2O <=> Formate + Ammonia (R00524, EC 3.5.1.49). Catalysed by formamidase: CTRG_02387.
